# Lipid metabolism > lipid trafficking > endoplasmic reticulum-plastid lipid transfer > TGD lipid importer complex > permease component TGD1

Organism: Solanum lycopersicum
Source: MapMan bin assignment (PLAZA 5.0)

Genes assigned to this bin (1):
- LOC101267651 (protein TRIGALACTOSYLDIACYLGLYCEROL 1, chloroplastic)

Identifier: 5.8.2.2.1
Parent bin: Lipid metabolism > lipid trafficking > endoplasmic reticulum-plastid lipid transfer > TGD lipid importer complex
